D-Amino acid metabolism - Columba livia (rock pigeon)
KEGG pathway clv00470
Organism: Columba livia (rock pigeon) (Eukaryotes > Animals > Birds > other Neoaves)
Projected from a reference pathway through KEGG orthologs, so not all of it need apply to this organism.
Class: Metabolism > Metabolism of other amino acids

Reactions:
  cis-4-Hydroxy-D-proline => 1-Pyrroline-4-hydroxy-2-carboxylate. cis-4-Hydroxy-D-proline + Oxygen <=> 1-Pyrroline-4-hydroxy-2-carboxylate + Hydrogen peroxide (R04221, EC 1.4.3.3). Catalysed by D-amino-acid oxidase: DAO (102098809).
  D-Ornithine => 5-Amino-2-oxopentanoic acid. D-Ornithine + H2O + Oxygen <=> 5-Amino-2-oxopentanoic acid + Ammonia + Hydrogen peroxide (R02457, EC 1.4.3.3). Catalysed by D-amino-acid oxidase: DAO.
  D-Arginine => 5-Guanidino-2-oxopentanoate. D-Arginine + H2O + Oxygen <=> 5-Guanidino-2-oxopentanoate + Ammonia + Hydrogen peroxide (R02923, EC 1.4.3.3). Catalysed by D-amino-acid oxidase: DAO.
  D-Aspartate => Oxaloacetate. D-Aspartate + H2O + Oxygen <=> Oxaloacetate + Ammonia + Hydrogen peroxide (R00359, EC 1.4.3.1). Catalysed by D-aspartate oxidase: DDO (102094376).
  D-Glutamine => D-Glutamate. D-Glutamine + H2O <=> D-Glutamate + Ammonia (R01579, EC 3.5.1.2). Catalysed by glutaminase: GLS (102093189).
  D-Glutamate => 5-Oxo-D-proline. D-Glutamate <=> 5-Oxo-D-proline + H2O (R01583, EC 4.2.1.48). Catalysed by D-glutamate cyclase: DGLUCY (102096431).
  L-Serine <=> D-Serine (R00589, EC 5.1.1.18). Catalysed by serine racemase: SRR (102089987).
  D-Serine <=> Pyruvate. D-Serine <=> Pyruvate + Ammonia (R00221, EC 4.3.1.18). Catalysed by D-serine ammonia-lyase: 102098018.
  D-Proline => 1-Pyrroline-2-carboxylate. D-Proline + Oxygen <=> 1-Pyrroline-2-carboxylate + Hydrogen peroxide (R02894, EC 1.4.3.3). Catalysed by D-amino-acid oxidase: DAO.
